EMBL GEMs Thalassobius mediterraneus CECT 5383: PHAs Metabolism
Organism: Thalassobius mediterraneus CECT 5383
14 reactions and 1 gene.
The model file names no subsystems; reactions are grouped by the subsystem or pathway that their identifiers have in BiGG, VMH, KEGG or MetaCyc, so a group may be only a fragment of its pathway.

1. DPHAPC100
   CoA + C10:0-Medium-chain length Polyhydroxyalkanoate. -> (R)-Hydroxydecanoyl-CoA + Medium-chain length Polyhydroxyalkanoate growing.  (cytosol)

2. PHAPC100
   (R)-Hydroxydecanoyl-CoA + Medium-chain length Polyhydroxyalkanoate growing. -> CoA + C10:0-Medium-chain length Polyhydroxyalkanoate.  (cytosol)
   Genes: WP_058320016.1

3. PHAPC120
   (R)-3-Hydroxydodecanoyl-CoA + Medium-chain length Polyhydroxyalkanoate growing. -> CoA + C12:0-Medium-chain length Polyhydroxyalkanoate.  (cytosol)
   Genes: WP_058320016.1

4. DPHAPC120
   CoA + C12:0-Medium-chain length Polyhydroxyalkanoate. -> (R)-3-Hydroxydodecanoyl-CoA + Medium-chain length Polyhydroxyalkanoate growing.  (cytosol)

5. PHAPC121
   (R)-Hydroxydodecanoyl-5-en-CoA + Medium-chain length Polyhydroxyalkanoate growing. -> CoA + C12:1-Medium-chain length Polyhydroxyalkanoate.  (cytosol)
   Genes: WP_058320016.1

6. DPHAPC121
   CoA + C12:1-Medium-chain length Polyhydroxyalkanoate. -> (R)-Hydroxydodecanoyl-5-en-CoA + Medium-chain length Polyhydroxyalkanoate growing.  (cytosol)

7. PHAPC140
   (R)-3-hydroxytetradecanoyl-coa + Medium-chain length Polyhydroxyalkanoate growing. -> CoA + C14:0-Medium-chain length Polyhydroxyalkanoate.  (cytosol)
   Genes: WP_058320016.1

8. DPHAPC140
   CoA + C14:0-Medium-chain length Polyhydroxyalkanoate. -> (R)-3-hydroxytetradecanoyl-coa + Medium-chain length Polyhydroxyalkanoate growing.  (cytosol)

9. PHAPC141
   (R)-3-hydroxy-cis-myristol-7-eoyl-CoA + Medium-chain length Polyhydroxyalkanoate growing. -> CoA + C14:1-Medium-chain length Polyhydroxyalkanoate.  (cytosol)
   Genes: WP_058320016.1

10. DPHAPC141
   CoA + C14:1-Medium-chain length Polyhydroxyalkanoate. -> (R)-3-hydroxy-cis-myristol-7-eoyl-CoA + Medium-chain length Polyhydroxyalkanoate growing.  (cytosol)

11. PHAPC60
   (R)-Hydroxyhexanoyl-CoA + Medium-chain length Polyhydroxyalkanoate growing. -> CoA + C6:0-Medium-chain length Polyhydroxyalkanoate  (cytosol)
   Genes: WP_058320016.1

12. DPHAPC60
   CoA + C6:0-Medium-chain length Polyhydroxyalkanoate -> (R)-Hydroxyhexanoyl-CoA + Medium-chain length Polyhydroxyalkanoate growing.  (cytosol)

13. PHAPC80
   (R)-Hydroxyoctanoyl-CoA + Medium-chain length Polyhydroxyalkanoate growing. -> CoA + C8:0-Medium-chain length Polyhydroxyalkanoate.  (cytosol)
   Genes: WP_058320016.1

14. DPHAPC80
   CoA + C8:0-Medium-chain length Polyhydroxyalkanoate. -> (R)-Hydroxyoctanoyl-CoA + Medium-chain length Polyhydroxyalkanoate growing.  (cytosol)